Glycine and Serine Metabolism in Thermogemmatispora onikobensis NBRC 111776
Subsystem of EMBL GEMs Thermogemmatispora onikobensis NBRC 111776, a genome-scale metabolic model of Thermogemmatispora onikobensis NBRC 111776. It holds 9 reactions and 7 genes.
The model file names no subsystems; reactions are grouped by the subsystem or pathway that their identifiers have in BiGG, VMH, KEGG or MetaCyc, so a group may be only a fragment of its pathway.

1. Alanine glyoxylate aminotransferase  irreversible, EC 2.6.1.44
   L-Alanine + Glyoxylate ⇌ Glycine + Pyruvate  (cytosol)
   Genes: WP_084658168.1

2. Glycine hydroxymethyltransferase, reversible, EC 2.1.2.1
   L-Serine + 5,6,7,8-Tetrahydrofolate ⇌ Glycine + H2O + 5,10-Methylenetetrahydrofolate  (cytosol)
   Genes: WP_069806170.1

3. Glycine C-acetyltransferase, EC 2.3.1.37
   Acetyl-CoA + Glycine ⇌ L-2-Amino-3-oxobutanoate + CoA  (cytosol)

4. D-serine dehydrogenase
   NADP+ + D-Serine ⇌ 2-Aminomalonate semialdehyde + H+ + NADPH  (cytosol)
   Genes: WP_069804266.1

5. L-serine dehydrogenase, EC 1.1.1.276
   NADP+ + L-Serine ⇌ 2-Aminomalonate semialdehyde + H+ + NADPH  (cytosol)
   Genes: WP_069804266.1

6. Glycerate kinase, EC 2.7.1.31
   ATP + (R)-Glycerate → D-Glycerate 2-phosphate + ADP + H+  (cytosol)
   Genes: WP_069805084.1

7. Phosphoglycerate dehydrogenase, EC 1.1.1.95
   3-Phospho-D-glycerate + NAD+ → 3-Phosphohydroxypyruvate + H+ + NADH  (cytosol)
   Genes: WP_069802644.1 or WP_084658315.1

8. Phosphoserine transaminase, EC 2.6.1.52
   3-Phosphohydroxypyruvate + L-Glutamate → 2-Oxoglutarate + O-Phospho-L-serine  (cytosol)

9. L-serine deaminase, EC 4.3.1.19
   L-Serine → Ammonium + Pyruvate  (cytosol)
   Genes: WP_084658954.1

Genes: WP_084658168.1, WP_069804266.1, WP_069806170.1, WP_069805084.1, WP_069802644.1, WP_084658315.1, WP_084658954.1